Pathway: Cysteine and methionine metabolism - Halomicronema hongdechloris
KEGG pathway hhg00270
Organism: Halomicronema hongdechloris (Prokaryotes > Bacteria > Cyanobacteriota > Halomicronema)
Genes are placed on KEGG's reference pathway by orthology. The organism may not use every step.
Only part of this genome's gene assignments is listed here.
Class: Metabolism > Amino acid metabolism

[Cysteine biosynthesis, serine => cysteine (module M00021, complete in this genome)]
1) L-Serine <=> O-Acetyl-L-serine. L-Serine + Acetyl-CoA <=> O-Acetyl-L-serine + CoA (R00586, EC 2.3.1.30). Catalysed by serine O-acetyltransferase: cysE (XM38_014890), glmU_5 (XM38_044070).
2) O-Acetyl-L-serine + Hydrogen sulfide => L-Cysteine. O-Acetyl-L-serine + Hydrogen sulfide <=> L-Cysteine + Acetate (R00897, EC 2.5.1.47). Catalysed by cysteine synthase: XM38_044930, XM38_048970.

[Methionine salvage pathway (module M00034, partly present)]
1) L-Methionine => S-Adenosyl-L-methionine. Orthophosphate + Diphosphate + S-Adenosyl-L-methionine <=> ATP + L-Methionine + H2O (R00177, EC 2.5.1.6). Catalysed by S-adenosylmethionine synthetase: metK_1 (XM38_006120), metK_2 (XM38_033960).
2) S-Adenosyl-L-methionine => S-Adenosylmethioninamine. Reaction R00178.
3) S-Adenosylmethioninamine => 5'-Methylthioadenosine. S-Adenosylmethioninamine + Putrescine <=> 5'-Methylthioadenosine + Spermidine (R01920, EC 2.5.1.16). Catalysed by spermidine synthase: speE_1 (XM38_018040), speE_2 (XM38_049180).
4) 5'-Methylthioadenosine => 5-Methylthio-D-ribose. Reaction R01401.
5) 5-Methylthio-D-ribose => S-Methyl-5-thio-D-ribose 1-phosphate. Reaction R04143.
* Alternative to steps 4-5: 5'-Methylthioadenosine => S-Methyl-5-thio-D-ribose 1-phosphate. 5'-Methylthioadenosine + Orthophosphate <=> Adenine + S-Methyl-5-thio-D-ribose 1-phosphate (R01402, EC 2.4.2.28). Catalysed by 5'-methylthioadenosine phosphorylase: mtnP (XM38_037010).
6) S-Methyl-5-thio-D-ribose 1-phosphate <=> S-Methyl-5-thio-D-ribulose 1-phosphate (R04420, EC 5.3.1.23). Catalysed by methylthioribose-1-phosphate isomerase: mtnA (XM38_024390), mtnA1 (XM38_024940).
7) S-Methyl-5-thio-D-ribulose 1-phosphate => 2,3-Diketo-5-methylthiopentyl-1-phosphate. S-Methyl-5-thio-D-ribulose 1-phosphate <=> 2,3-Diketo-5-methylthiopentyl-1-phosphate + H2O (R07392, EC 4.2.1.109). Catalysed by methylthioribulose-1-phosphate dehydratase: mtnB (XM38_027810).
8) 2,3-Diketo-5-methylthiopentyl-1-phosphate => 2-Hydroxy-3-keto-5-methylthiopentenyl-1-phosphate. Reaction R07393.
9) 2-Hydroxy-3-keto-5-methylthiopentenyl-1-phosphate => 1,2-Dihydroxy-5-(methylthio)pent-1-en-3-one. Reaction R07394.
* Alternative to steps 8-9: 2,3-Diketo-5-methylthiopentyl-1-phosphate => 1,2-Dihydroxy-5-(methylthio)pent-1-en-3-one. 2,3-Diketo-5-methylthiopentyl-1-phosphate + H2O <=> 1,2-Dihydroxy-5-(methylthio)pent-1-en-3-one + Orthophosphate (R07395, EC 3.1.3.77). Catalysed by enolase-phosphatase E1: mtnC (XM38_027820).
10) 1,2-Dihydroxy-5-(methylthio)pent-1-en-3-one => 4-Methylthio-2-oxobutanoic acid. 1,2-Dihydroxy-5-(methylthio)pent-1-en-3-one + Oxygen <=> 4-Methylthio-2-oxobutanoic acid + Formate (R07364, EC 1.13.11.54). Catalysed by 1,2-dihydroxy-3-keto-5-methylthiopentene dioxygenase: mtnD (XM38_007090).
11) 4-Methylthio-2-oxobutanoic acid => L-Methionine. Reaction R07396 or R12507.

[Methionine biosynthesis, aspartate => homoserine => methionine (module M00017, partly present)]
1) L-Aspartate => 4-Phospho-L-aspartate. ATP + L-Aspartate <=> ADP + 4-Phospho-L-aspartate (R00480, EC 2.7.2.4). Catalysed by aspartate kinase: lysC (XM38_026180).
2) 4-Phospho-L-aspartate => L-Aspartate 4-semialdehyde. L-Aspartate 4-semialdehyde + Orthophosphate + NADP+ <=> 4-Phospho-L-aspartate + NADPH + H+ (R02291, EC 1.2.1.11). Catalysed by aspartate-semialdehyde dehydrogenase: asd (XM38_008950).
3) L-Aspartate 4-semialdehyde <=> L-Homoserine. L-Homoserine + NAD+ <=> L-Aspartate 4-semialdehyde + NADH + H+ (R01773, EC 1.1.1.3). Catalysed by homoserine dehydrogenase: hom (XM38_033930). Alternatively: L-Homoserine + NADP+ <=> L-Aspartate 4-semialdehyde + NADPH + H+ (R01775, EC 1.1.1.3). Catalysed by homoserine dehydrogenase: hom.
4) L-Homoserine <=> O-Succinyl-L-homoserine. Succinyl-CoA + L-Homoserine <=> CoA + O-Succinyl-L-homoserine (R01777, EC 2.3.1.46). Catalysed by homoserine O-acetyltransferase/O-succinyltransferase: metX (XM38_027790).
5) O-Succinyl-L-homoserine => L-Cystathionine. Reaction R03260.
6) From the product of step 3: L-Homoserine => O-Phospho-L-homoserine. ATP + L-Homoserine <=> ADP + O-Phospho-L-homoserine (R01771, EC 2.7.1.39). Catalysed by homoserine kinase: thrB (XM38_033350).
7) O-Phospho-L-homoserine => L-Cystathionine. Reaction R13363.
8) L-Cystathionine => L-Homocysteine. Reaction R01286.
9) L-Homocysteine => L-Methionine. 5-Methyltetrahydrofolate + L-Homocysteine <=> Tetrahydrofolate + L-Methionine (R00946, EC 2.1.1.13). Catalysed by 5-methyltetrahydrofolate--homocysteine methyltransferase: metH (XM38_021790).

[Further reactions]
* S-Adenosyl-L-homocysteine => L-Homocysteine. S-Adenosyl-L-homocysteine + H2O <=> Adenosine + L-Homocysteine (R00192, EC 3.13.2.1). Catalysed by adenosylhomocysteinase: ahcY (XM38_033950).
* 1,2-Dihydroxy-5-(methylthio)pent-1-en-3-one => 3-(Methylthio)propanoate. 1,2-Dihydroxy-5-(methylthio)pent-1-en-3-one + Oxygen <=> 3-(Methylthio)propanoate + Formate + CO (R07363, EC 1.13.11.53). Catalysed by 1,2-dihydroxy-3-keto-5-methylthiopentene dioxygenase: mtnD.
* L-Aspartate 4-semialdehyde => L-Homocysteine. Hydrogen sulfide + L-Aspartate 4-semialdehyde + 2 Reduced ferredoxin + 2 H+ <=> L-Homocysteine + H2O + 2 Oxidized ferredoxin (R12505, EC 2.8.1.16). Catalysed by L-aspartate semialdehyde sulfurtransferase ferredoxin: boxA (XM38_032430).
* L-Homoserine => O-Acetyl-L-homoserine. Acetyl-CoA + L-Homoserine <=> CoA + O-Acetyl-L-homoserine (R01776, EC 2.3.1.31). Catalysed by homoserine O-acetyltransferase/O-succinyltransferase: metX.
* 3-Sulfino-L-alanine => 3-Sulfinylpyruvate. 3-Sulfino-L-alanine + 2-Oxoglutarate <=> 3-Sulfinylpyruvate + L-Glutamate (R02619, EC 2.6.1.1). Catalysed by aspartate aminotransferase: XM38_047170.
* Mercaptopyruvate => Pyruvate. Mercaptopyruvate + Thioredoxin <=> Hydrogen sulfide + Pyruvate + Thioredoxin disulfide (R03105, EC 2.8.1.2). Catalysed by thiosulfate/3-mercaptopyruvate sulfurtransferase: rhdA (XM38_038680).
* L-Cysteine <=> Mercaptopyruvate. L-Cysteine + 2-Oxoglutarate <=> Mercaptopyruvate + Glutamate (R00896, EC 2.6.1.1). Catalysed by aspartate aminotransferase: XM38_047170.
* L-Cysteate <=> 3-Sulfopyruvate. L-Cysteate + 2-Oxoglutarate <=> 3-Sulfopyruvate + L-Glutamate (R02433, EC 2.6.1.1). Catalysed by aspartate aminotransferase: XM38_047170.
* 3-Phosphonooxypyruvate <=> 3-Phospho-D-glycerate. 3-Phospho-D-glycerate + NAD+ <=> 3-Phosphonooxypyruvate + NADH + H+ (R01513, EC 1.1.1.95). Catalysed by D-3-phosphoglycerate dehydrogenase / 2-oxoglutarate reductase: serA (XM38_043180).
* O-Phospho-L-serine => L-Cysteine. O-Phospho-L-serine + Hydrogen sulfide <=> L-Cysteine + Orthophosphate (R07274, EC 2.5.1.47). Catalysed by cysteine synthase: XM38_044930, XM38_048970.
* (2R)-3-Sulfolactate <=> 3-Sulfopyruvate. (2R)-3-Sulfolactate + NAD+ <=> 3-Sulfopyruvate + NADH + H+ (R07136, EC 1.1.1.37). Catalysed by malate dehydrogenase: ldh2 (XM38_005140), mdh (XM38_008870).

[Modules complete in this genome]
* Cysteine biosynthesis, serine => cysteine (M00021)
